MapMan bin: Nucleotide metabolism > deoxynucleotides > salvage pathway > nucleoside diphosphate kinase
Species: Durio zibethinus
Database: MapMan bin assignment (PLAZA 5.0)
Identifier: 6.3.2.4
Parent bin: Nucleotide metabolism > deoxynucleotides > salvage pathway

Genes assigned to this bin (8):
Duzib068G0699 Duzib084G0783 Duzib084G0871 Duzib133G0748 Duzib138G1126 Duzib205G1062 Duzib205G2044 Duzib268G1008
